A KEGG organism pathway
Organism: Actinospongiicola halichondriae (Prokaryotes > Bacteria > Actinomycetota > Actinospongiicola)
The steps and any description are KEGG's general ones. This genome's genes are matched to them by orthology.
Only part of this genome's gene assignments is listed here.

[Reactions]
- GDP-mannose => GDP-4-dehydro-6-deoxy-D-mannose. GDP-mannose <=> GDP-4-dehydro-6-deoxy-D-mannose + H2O (R00888, EC 4.2.1.47). Catalysed by GDPmannose 4,6-dehydratase: gmd (AB8619_12490).
- D-Fructose => D-Fructose 6-phosphate. ATP + D-Fructose <=> ADP + D-Fructose 6-phosphate (R00760, EC 2.7.1.4). Catalysed by fructokinase: AB8619_09695.
- D-Fructose 1,6-bisphosphate => D-Fructose 6-phosphate. D-Fructose 1,6-bisphosphate + H2O <=> D-Fructose 6-phosphate + Orthophosphate (R00762, EC 3.1.3.11). Catalysed by fructose-1,6-bisphosphatase II: glpX (AB8619_13755).
- D-Fructose 1,6-bisphosphate <=> D-Glyceraldehyde 3-phosphate. D-Fructose 1,6-bisphosphate <=> Glycerone phosphate + D-Glyceraldehyde 3-phosphate (R01068, EC 4.1.2.13). Catalysed by fructose-bisphosphate aldolase, class I: AB8619_09045.
- D-Glyceraldehyde 3-phosphate <=> Glycerone phosphate (R01015, EC 5.3.1.1). Catalysed by triosephosphate isomerase (TIM): tpiA (AB8619_07205).
- D-Fructose 1-phosphate <=> Glycerone phosphate + D-Glyceraldehyde (R02568, EC 4.1.2.13). Catalysed by fructose-bisphosphate aldolase, class I: AB8619_09045.
- alpha-D-Glucose <=> D-Fructose (R00878, EC 5.3.1.5). Catalysed by xylose isomerase: xylA (AB8619_04240).
- D-Allose 6-phosphate <=> D-Allulose 6-phosphate (R09030, EC 5.3.1.6). Catalysed by ribose 5-phosphate isomerase B: rpiB (AB8619_13840).

The pathway described above: Fructose and mannose metabolism - Actinospongiicola halichondriae
KEGG pathway ahai00051
Class: Metabolism > Carbohydrate metabolism

[Modules complete in this genome]
- GDP-D-Rha biosynthesis, GDP-Man => GDP-D-Rha (M01018)
